A KEGG organism pathway
Organism: Arsenophonus endosymbiont of Aphis craccivora (Prokaryotes > Bacteria > Enterobacteria > Arsenophonus)
Projected from a reference pathway through KEGG orthologs, so not all of it need apply to this organism.

## Reaction sequence 1 (genes listed for only part of it)
(1) Malonyl-[acyl-carrier protein] => Malonyl-[acp] methyl ester. S-Adenosyl-L-methionine + Malonyl-[acyl-carrier protein] <=> S-Adenosyl-L-homocysteine + Malonyl-[acp] methyl ester (R09543, EC 2.1.1.197). Catalysed by malonyl-CoA O-methyltransferase: bioC (E3U36_10550).
(2) Malonyl-[acp] methyl ester => 3-Ketoglutaryl-[acp] methyl ester. Malonyl-[acp] methyl ester + Malonyl-[acyl-carrier protein] <=> 3-Ketoglutaryl-[acp] methyl ester + CO2 + Acyl-carrier protein (R10115, EC 2.3.1.179, 2.3.1.41). Catalysed by 3-oxoacyl-[acyl-carrier-protein] synthase I: fabB (E3U36_08205); 3-oxoacyl-[acyl-carrier-protein] synthase II: fabF (E3U36_04710).
(3) 3-Ketoglutaryl-[acp] methyl ester => 3-Hydroxyglutaryl-[acp] methyl ester. 3-Ketoglutaryl-[acp] methyl ester + NADPH + H+ <=> 3-Hydroxyglutaryl-[acp] methyl ester + NADP+ (R10116, EC 1.1.1.100). Catalysed by 3-oxoacyl-[acyl-carrier protein] reductase: fabG (E3U36_04700).
(4) 3-Hydroxyglutaryl-[acp] methyl ester => Enoylglutaryl-[acp] methyl ester. Reaction R10117. No gene is listed for this step.
(5) Enoylglutaryl-[acp] methyl ester => Glutaryl-[acp] methyl ester. Enoylglutaryl-[acp] methyl ester + NADPH + H+ <=> Glutaryl-[acp] methyl ester + NADP+ (R10118, EC 1.3.1.10). Catalysed by enoyl-[acyl-carrier protein] reductase I: fabI (E3U36_10980).
(6) Glutaryl-[acp] methyl ester => 3-Ketopimeloyl-[acp] methyl ester. Glutaryl-[acp] methyl ester + Malonyl-[acyl-carrier protein] <=> 3-Ketopimeloyl-[acp] methyl ester + CO2 + Acyl-carrier protein (R10119, EC 2.3.1.179, 2.3.1.41). Catalysed by 3-oxoacyl-[acyl-carrier-protein] synthase I: fabB; 3-oxoacyl-[acyl-carrier-protein] synthase II: fabF.
(7) 3-Ketopimeloyl-[acp] methyl ester => 3-Hydroxypimeloyl-[acp] methyl ester. 3-Ketopimeloyl-[acp] methyl ester + NADPH + H+ <=> 3-Hydroxypimeloyl-[acp] methyl ester + NADP+ (R10120, EC 1.1.1.100). Catalysed by 3-oxoacyl-[acyl-carrier protein] reductase: fabG.
(8) 3-Hydroxypimeloyl-[acp] methyl ester => Enoylpimeloyl-[acp] methyl ester. Reaction R10121. No gene is listed for this step.
(9) Enoylpimeloyl-[acp] methyl ester => Pimeloyl-[acyl-carrier protein] methyl ester. Enoylpimeloyl-[acp] methyl ester + NADPH + H+ <=> Pimeloyl-[acyl-carrier protein] methyl ester + NADP+ (R10122, EC 1.3.1.10). Catalysed by enoyl-[acyl-carrier protein] reductase I: fabI.
(10) Pimeloyl-[acyl-carrier protein] methyl ester => Pimeloyl-[acyl-carrier protein]. Pimeloyl-[acyl-carrier protein] methyl ester + H2O <=> Pimeloyl-[acyl-carrier protein] + Methanol (R09725, EC 3.1.1.85). Catalysed by pimeloyl-[acyl-carrier protein] methyl ester esterase: bioH (E3U36_08605).

## Further reactions
- 8-Amino-7-oxononanoate => 7,8-Diaminononanoate. S-Adenosyl-L-methionine + 8-Amino-7-oxononanoate <=> S-Adenosyl-4-methylthio-2-oxobutanoate + 7,8-Diaminononanoate (R03231, EC 2.6.1.62). Catalysed by adenosylmethionine---8-amino-7-oxononanoate aminotransferase: bioA (E3U36_10565).
- Biotin => Biotinyl-5'-AMP. ATP + Biotin <=> Diphosphate + Biotinyl-5'-AMP (R01074, EC 6.3.4.15). Catalysed by BirA family transcriptional regulator, biotin operon repressor / biotin---[acetyl-CoA-carboxylase] ligase: birA (E3U36_01955).
- Biotinyl-5'-AMP => Holo-[carboxylase]. Biotinyl-5'-AMP + Apo-[carboxylase] <=> AMP + Holo-[carboxylase] (R05145, EC 6.3.4.15). Catalysed by BirA family transcriptional regulator, biotin operon repressor / biotin---[acetyl-CoA-carboxylase] ligase: birA.

The pathway described above: Biotin metabolism - Arsenophonus endosymbiont of Aphis craccivora
KEGG pathway aed00780
Class: Metabolism > Metabolism of cofactors and vitamins
